Malonyl-CoA biosynthesis in Thomasclavelia cocleata

Class: Lipid metabolism. Proteins placed by automatic annotation (unreviewed entries).

Sub-pathway: malonyl-CoA from acetyl-CoA
Step 1 of 1: biotin carboxylase (EC 6.3.4.14). Genes: SAMN04489758_10941 (A0A1I0E4R2)
  N(6)-biotinyl-L-lysyl-[protein] + hydrogencarbonate + ATP = N(6)-carboxybiotinyl-L-lysyl-[protein] + ADP + phosphate + H(+) [RHEA:13501]
Step 1 of 1: acetyl-CoA carboxytransferase (EC 2.1.3.15). Genes: accA (SAMN04489758_10943, A0A1I0E3W3), accD (SAMN04489758_10942, A0A1I0E5Y0)
  N(6)-carboxybiotinyl-L-lysyl-[protein] + acetyl-CoA = N(6)-biotinyl-L-lysyl-[protein] + malonyl-CoA [RHEA:54728]
